DUMP biosynthesis in Soehngenia longivitae

Class: Pyrimidine metabolism. Proteins placed by automatic annotation (unreviewed entries).

Sub-pathway: dUMP from dCTP (dUTP route)
Step 2 of 2: dUTP diphosphatase (EC 3.6.1.23). Genes: dut (E4100_07180, A0A4Z0D577)
  dUTP + H2O = dUMP + diphosphate + H(+) [RHEA:10248]
